Organism: Ananas comosus
Source: MapMan bin assignment (PLAZA 5.0)

Component Tom5 (1):
Aco017573

Component Tom6 (1):
- Aco004953

Component Tom7 (2):
Aco006042, LOC109717477

Component Tom22 (1):
Aco020138

Component Tom20 (2):
- LOC109707690 (mitochondrial import receptor subunit TOM20-like)
- LOC109710766 (mitochondrial import receptor subunit TOM20)

Component Tom40 (2):
- Aco001700
- Aco017869

MapMan bin: Protein translocation > mitochondrion > outer mitochondrion membrane TOM translocation system
Identifier: 23.2.1
Parent bin: Protein translocation > mitochondrion
Child terms with annotated genes: Protein translocation > mitochondrion > outer mitochondrion membrane TOM translocation system > component Tom5 (1); Protein translocation > mitochondrion > outer mitochondrion membrane TOM translocation system > component Tom6 (1); Protein translocation > mitochondrion > outer mitochondrion membrane TOM translocation system > component Tom7 (2); Protein translocation > mitochondrion > outer mitochondrion membrane TOM translocation system > component Tom22 (1); Protein translocation > mitochondrion > outer mitochondrion membrane TOM translocation system > component Tom20 (2); Protein translocation > mitochondrion > outer mitochondrion membrane TOM translocation system > component Tom40 (2)
